Integrated stress response (ISR) signaling pathway - Xenorhabdus stockiae
KEGG pathway xsk04156
Organism: Xenorhabdus stockiae (Prokaryotes > Bacteria > Enterobacteria > Xenorhabdus)
Projected from a reference pathway through KEGG orthologs, so not all of it need apply to this organism.
Only part of this genome's gene assignments is listed here.
Class: Cellular Processes > Cell growth and death

## Genes
dnaK (AB0856_000649): molecular chaperone DnaK [K04043]
groL (AB0856_000590): chaperonin GroEL [K04077; EC 5.6.1.7]
